A KEGG organism pathway
Organism: Acidihalobacter prosperus (Prokaryotes > Bacteria > other Gammaproteobacteria > Acidihalobacter)
The steps and any description are KEGG's general ones. This genome's genes are matched to them by orthology.

[Genes]
BI364_06385: 30S ribosomal protein S1 [K02945]
BI364_10730: 30S ribosomal protein S2 [K02967]
BI364_12640: 30S ribosomal protein S3 [K02982]
BI364_12555: 30S ribosomal protein S4 [K02986]
BI364_12585: 30S ribosomal protein S5 [K02988]
BI364_04275: 30S ribosomal protein S6 [K02990]
BI364_12690: 30S ribosomal protein S7 [K02992]
BI364_12600: 30S ribosomal protein S8 [K02994]
BI364_01700: 30S ribosomal protein S9 [K02996]
BI364_12675: 30S ribosomal protein S10 [K02946]
BI364_12560: 30S ribosomal protein S11 [K02948]
BI364_12695: 30S ribosomal protein S12 [K02950]
BI364_12565: 30S ribosomal protein S13 [K02952]
BI364_12605: 30S ribosomal protein S14 [K02954]
BI364_07635: 30S ribosomal protein S15 [K02956]
BI364_11945: 30S ribosomal protein S16 [K02959]
BI364_12625: 30S ribosomal protein S17 [K02961]
BI364_04280: 30S ribosomal protein S18 [K02963]
BI364_12650: 30S ribosomal protein S19 [K02965]
BI364_16680: 30S ribosomal protein S20 [K02968]
BI364_00990: 30S ribosomal protein S21 [K02970]
BI364_12720: 50S ribosomal protein L1 [K02863]
BI364_12655: 50S ribosomal protein L2 [K02886]
BI364_12670: 50S ribosomal protein L3 [K02906]
BI364_12665: 50S ribosomal protein L4 [K02926]
BI364_12610: 50S ribosomal protein L5 [K02931]
BI364_12595: 50S ribosomal protein L6 [K02933]
BI364_12710: 50S ribosomal protein L7/L12 [K02935]
BI364_04290: 50S ribosomal protein L9 [K02939]
BI364_12715: 50S ribosomal protein L10 [K02864]
BI364_12725: 50S ribosomal protein L11 [K02867]
BI364_01695: 50S ribosomal protein L13 [K02871]
BI364_12620: 50S ribosomal protein L14 [K02874]
BI364_12575: 50S ribosomal protein L15 [K02876]
BI364_12635: 50S ribosomal protein L16 [K02878]
BI364_12545: 50S ribosomal protein L17 [K02879]
BI364_12590: 50S ribosomal protein L18 [K02881]
BI364_11930: 50S ribosomal protein L19 [K02884]
BI364_07610: 50S ribosomal protein L20 [K02887]
BI364_16660: 50S ribosomal protein L21 [K02888]
BI364_12645: 50S ribosomal protein L22 [K02890]
BI364_12660: 50S ribosomal protein L23 [K02892]
BI364_12615: 50S ribosomal protein L24 [K02895]
BI364_01925: 50S ribosomal protein L25/general stress protein Ctc [K02897]
BI364_16665: 50S ribosomal protein L27 [K02899]
BI364_02380: 50S ribosomal protein L28 [K02902]
BI364_12630: 50S ribosomal protein L29 [K02904]
BI364_12580: 50S ribosomal protein L30 [K02907]
BI364_00255: 50S ribosomal protein L31 [K02909]
BI364_08480: 50S ribosomal protein L32 [K02911]
BI364_02375: 50S ribosomal protein L33 [K02913]
BI364_17140: 50S ribosomal protein L34 [K02914]
BI364_07605: 50S ribosomal protein L35 [K02916]
BI364_03685: 16S ribosomal RNA [K01977]
BI364_03700: 23S ribosomal RNA [K01980]
rrf (BI364_03705): 5S ribosomal RNA [K01985]

Name of this pathway: Ribosome - Acidihalobacter prosperus
KEGG pathway aprs03010
Class: Genetic Information Processing > Translation
